# Protein biosynthesis > aminoacyl-tRNA synthetase activities > tryptophan-tRNA ligase

Organism: Galdieria sulphuraria
Source: MapMan bin assignment (Mercator4 X4, Ensembl Plants 39)

Genes assigned to this bin (2):
- Gasu_27300 (tryptophanyl-tRNA synthetase)
- Gasu_45460 (tryptophanyl-tRNA synthetase)

Identifier: 17.2.20
Parent bin: Protein biosynthesis > aminoacyl-tRNA synthetase activities
